A KEGG organism pathway
Organism: Sulfuriferula nivalis (Prokaryotes > Bacteria > Betaproteobacteria > Sulfuriferula)
Projected from a reference pathway through KEGG orthologs, so not all of it need apply to this organism.
Only part of this genome's gene assignments is listed here.

## Reactions
  UDP-alpha-D-galactose <=> UDP-glucose. UDP-glucose <=> UDP-alpha-D-galactose (R00291, EC 5.1.3.2). Catalysed by UDP-glucose 4-epimerase: SFSGTM_15490.
  alpha-D-Glucose <=> alpha-D-Glucose 6-phosphate. ATP + alpha-D-Glucose <=> ADP + alpha-D-Glucose 6-phosphate (R01786, EC 2.7.1.2). Catalysed by glucokinase: glk_1 (SFSGTM_19830), glk_2 (SFSGTM_21810).
  D-Glucose 1-phosphate <=> alpha-D-Glucose 6-phosphate (R00959, EC 5.4.2.2). Catalysed by phosphomannomutase / phosphoglucomutase: pgm (SFSGTM_06530).

Name of this pathway: Galactose metabolism - Sulfuriferula nivalis
KEGG pathway sniv00052
Class: Metabolism > Carbohydrate metabolism
